7,8-dihydroneopterin triphosphate biosynthesis in Streptomyces taklimakanensis

Class: Cofactor biosynthesis. Proteins placed by automatic annotation (unreviewed entries).

Sub-pathway: 7,8-dihydroneopterin triphosphate from GTP
Step 1 of 1: GTP cyclohydrolase I (EC 3.5.4.16). Genes: folE (F0L17_14860, A0A6G2BDS3)
  GTP + H2O = 7,8-dihydroneopterin 3'-triphosphate + formate + H(+) [RHEA:17473]
